Trehalose biosynthesis in Corynebacterium kalinowskii

Class: Glycan biosynthesis. Proteins placed by automatic annotation (unreviewed entries).

Member: trehalose-phosphatase (EC 3.1.3.12). Genes: otsB (CKALI_01955, A0A6B8VVG7)
  alpha,alpha-trehalose 6-phosphate + H2O = alpha,alpha-trehalose + phosphate [RHEA:23420]
Other members. Genes: treZ (CKALI_07495, A0A6B8VR72)
